Carbohydrate-active enzymes of one genome, by CAZy family (locus or protein name [GenBank protein]).
Glycoside Hydrolases (GH) in 204 proteins; GlycosylTransferases (GT) in 97 proteins; Polysaccharide Lyases (PL) in 15 proteins; Carbohydrate Esterases (CE) in 24 proteins; Auxiliary Activitys (AA) in 3 proteins; Carbohydrate-Binding Modules (CBM) in 87 proteins

GH1 (4): OIE67_01550 [WSA53352.1]; OIE67_38225 [WSA49869.1]; OIE67_26135 [WSA57975.1]; OIE67_12815 [WSA55437.1]
GH2 (9): OIE67_16975 [WSA56232.1]; OIE67_21440 (fragment) [WSA57079.1]; OIE67_16980 [WSA56233.1]; OIE67_24575 [WSA57679.1]; OIE67_49695 [WSA52020.1]; OIE67_22155 [WSA57213.1]; OIE67_33135 [WSA48910.1]; OIE67_24370 [WSA57640.1]; OIE67_31905 [WSA48676.1]
GH2+CBM42+CBM42 (1): OIE67_42815 [WSA50731.1]
GH3 (8): OIE67_32725 [WSA48835.1]; OIE67_24415 [WSA57649.1]; OIE67_35410 [WSA49340.1]; OIE67_31580 [WSA48612.1]; OIE67_36020 [WSA49452.1]; OIE67_41510 [WSA50488.1]; OIE67_40140 (NagZ) [WSA50226.1]; OIE67_32630 [WSA48816.1]
GH3+CBM6 (2): OIE67_41215 [WSA50431.1]; OIE67_41055 [WSA50402.1]
GH4 (3): OIE67_18265 [WSA56481.1]; OIE67_24260 [WSA57618.1]; OIE67_18275 [WSA56483.1]
GH5 (4): OIE67_31545 [WSA48605.1]; OIE67_09735 [WSA54868.1]; OIE67_23945 [WSA57559.1]; OIE67_38450 [WSA49911.1]
GH5+CBM2 (1): OIE67_52290 [WSA52505.1]
GH6 (1): OIE67_34740 [WSA49216.1]
GH6+CBM2 (1): OIE67_48535 [WSA51804.1]
GH9+CBM3+CBM2 (1): OIE67_45650 [WSA58538.1]
GH10 (2): OIE67_16890 [WSA56215.1]; OIE67_25430 [WSA57838.1]
GH10+CBM13 (1): OIE67_27010 [WSA58144.1]
GH10+CBM2 (1): OIE67_11895 [WSA58299.1]
GH11+CBM2 (1): OIE67_43935 [WSA50941.1]
GH13 (10): OIE67_38070 (TreY) [WSA49839.1]; OIE67_52110 [WSA52472.1]; OIE67_37990 (TreS) [WSA49823.1]; OIE67_00680 (TreS) [WSA53187.1]; OIE67_38250 [WSA49873.1]; OIE67_26370 [WSA58021.1]; OIE67_00685 [WSA53188.1]; OIE67_52880 [WSA52621.1]; OIE67_05200 [WSA58238.1]; OIE67_26020 [WSA57953.1]
GH15 (4): OIE67_33620 [WSA49007.1]; OIE67_12960 [WSA55466.1]; OIE67_23960 [WSA57562.1]; OIE67_50420 [WSA52164.1]
GH16 (4): OIE67_31135 [WSA48527.1]; OIE67_51915 [WSA52435.1]; OIE67_22670 [WSA57313.1]; OIE67_27295 [WSA58199.1]
GH16+CBM13 (1): OIE67_42615 [WSA50697.1]
GH16+CBM6 (1): OIE67_34585 [WSA49190.1]
GH18 (1): OIE67_34930 [WSA49251.1]
GH20 (3): OIE67_51325 [WSA52331.1]; OIE67_50980 (fragment) [WSA52272.1]; OIE67_14695 [WSA55801.1]
GH25 (2): OIE67_43870 [WSA50929.1]; OIE67_11590 [WSA55218.1]
GH26 (1): OIE67_54015 [WSA52821.1]
GH27 (1): OIE67_30675 [WSA48437.1]
GH27+CBM13 (1): OIE67_27165 [WSA58174.1]
GH28 (3): OIE67_33160 [WSA48915.1]; OIE67_33035 [WSA48895.1]; OIE67_06845 [WSA54331.1]
GH29 (2): OIE67_04635 [WSA53925.1]; OIE67_33145 [WSA48912.1]
GH30 (1): OIE67_33775 [WSA49038.1]
GH30+CBM13 (1): OIE67_06520 [WSA54273.1]
GH31 (3): OIE67_41235 [WSA50435.1]; OIE67_12820 (YicI) [WSA55438.1]; OIE67_15025 [WSA55865.1]
GH33 (5): OIE67_33010 [WSA48890.1]; OIE67_45600 [WSA51254.1]; OIE67_14730 [WSA55808.1]; OIE67_33005 [WSA48889.1]; OIE67_32515 [WSA48793.1]
GH35 (3): OIE67_10250 [WSA54965.1]; OIE67_11500 [WSA55200.1]; OIE67_04670 [WSA53932.1]
GH36 (3): OIE67_30640 [WSA48430.1]; OIE67_52065 [WSA52464.1]; OIE67_13435 [WSA55558.1]
GH38 (3): OIE67_36810 [WSA49599.1]; OIE67_11925 [WSA55277.1]; OIE67_09360 [WSA54805.1]
GH39 (4): OIE67_27065 [WSA58155.1]; OIE67_02375 [WSA53508.1]; OIE67_10630 [WSA55038.1]; OIE67_10705 [WSA55053.1]
GH42 (6): OIE67_12825 [WSA55439.1]; OIE67_16925 [WSA56222.1]; OIE67_17105 [WSA56256.1]; OIE67_33140 [WSA48911.1]; OIE67_12790 [WSA55432.1]; OIE67_12090 [WSA55307.1]
GH43 (3): OIE67_12865 [WSA55447.1]; OIE67_17600 [WSA56351.1]; OIE67_27685 [WSA47877.1]
GH43+CBM13 (2): OIE67_30955 [WSA48491.1]; OIE67_30960 [WSA48492.1]
GH43+CBM42 (1): OIE67_30965 [WSA48493.1]
GH51 (3): OIE67_18395 [WSA56504.1]; OIE67_10830 [WSA55076.1]; OIE67_39485 [WSA50106.1]
GH51+CBM2 (1): OIE67_51265 [WSA52319.1]
GH53 (1): OIE67_12795 [WSA55433.1]
GH55 (2): OIE67_04150 [WSA53839.1]; OIE67_14565 [WSA55775.1]
GH63 (1): OIE67_34240 [WSA49125.1]
GH65 (1): OIE67_16495 [WSA56139.1]
GH67 (1): OIE67_32605 [WSA48811.1]
GH68 (1): OIE67_16660 [WSA56172.1]
GH71 (1): OIE67_33230 [WSA48929.1]
GH74+CBM2 (1): OIE67_41200 [WSA58504.1]
GH76 (1): OIE67_39150 [WSA50041.1]
GH76+CBM35 (1): OIE67_39180 [WSA50047.1]
GH78 (3): OIE67_33150 [WSA48913.1]; OIE67_23185 [WSA57412.1]; OIE67_33115 [WSA48908.1]
GH84 (1): OIE67_09335 [WSA54801.1]
GH87 (1): OIE67_33560 [WSA48995.1]
GH89 (2): OIE67_50385 [WSA52157.1]; OIE67_26890 [WSA58121.1]
GH89+CBM108+CBM32 (1): OIE67_14440 [WSA55752.1]
GH92 (2): OIE67_04590 [WSA58235.1]; OIE67_49175 [WSA51925.1]
GH93+CBM13 (1): OIE67_49690 [WSA52019.1]
GH95 (3): OIE67_32840 [WSA48858.1]; OIE67_30650 [WSA48432.1]; OIE67_53680 [WSA52764.1]
GH95+CBM13 (1): OIE67_27145 [WSA58170.1]
GH106 (1): OIE67_23755 [WSA57522.1]
GH110 (1): OIE67_30655 [WSA48433.1]
GH114 (1): OIE67_27385 [WSA47820.1]
GH121 (1): OIE67_34110 [WSA49100.1]
GH125 (1): OIE67_39160 [WSA50043.1]
GH127 (4): OIE67_33105 [WSA48906.1]; OIE67_18135 [WSA56455.1]; OIE67_52265 [WSA52500.1]; OIE67_13485 [WSA55567.1]
GH130 (1): OIE67_31245 [WSA48548.1]
GH136+CBM32 (1): OIE67_04625 [WSA53923.1]
GH137 (1): OIE67_33155 (fragment) [WSA48914.1]
GH141 (2): OIE67_32875 [WSA48865.1]; OIE67_00075 [WSA53072.1]
GH146 (1): OIE67_27150 [WSA58171.1]
GH154 (2): OIE67_04815 [WSA53960.1]; OIE67_23830 [WSA57537.1]
GH171 (1): OIE67_26550 [WSA58056.1]
GH178 (1): OIE67_00430 [WSA53140.1]
GH184 (2): OIE67_54885 [WSA52980.1]; OIE67_03575 [WSA53731.1]
GHnc (18): OIE67_00750 [WSA53199.1]; OIE67_32435 [WSA48777.1]; OIE67_12935 [WSA55461.1]; OIE67_11400 [WSA55180.1]; OIE67_26015 [WSA57952.1]; OIE67_32220 [WSA48736.1]; OIE67_49550 [WSA51991.1]; OIE67_38880 [WSA49990.1]; OIE67_07360 [WSA54432.1]; OIE67_40900 [WSA50371.1]; OIE67_09325 [WSA54799.1]; OIE67_33030 [WSA48894.1]; OIE67_32880 [WSA58439.1]; OIE67_24855 [WSA58385.1]; OIE67_54610 [WSA52928.1]; OIE67_53835 [WSA52794.1]; OIE67_09365 [WSA54806.1]; OIE67_00745 [WSA53198.1]
GT1 (7): OIE67_51640 [WSA52384.1]; OIE67_16240 [WSA56089.1]; OIE67_37175 [WSA49666.1]; OIE67_21405 [WSA57074.1]; OIE67_15010 [WSA55862.1]; OIE67_22570 [WSA58369.1]; OIE67_22355 [WSA57253.1]
GT2 (31): OIE67_40465 [WSA50289.1]; OIE67_05735 [WSA54129.1]; OIE67_32735 [WSA48837.1]; OIE67_53810 [WSA52789.1]; OIE67_27500 [WSA47843.1]; OIE67_48415 [WSA51784.1]; OIE67_37950 [WSA49815.1]; OIE67_54375 [WSA52887.1]; OIE67_39540 [WSA50116.1]; OIE67_40505 [WSA58499.1]; OIE67_02405 [WSA53514.1]; OIE67_46855 [WSA51492.1]; OIE67_44775 [WSA51094.1]; OIE67_02410 [WSA53515.1]; OIE67_04425 [WSA53887.1]; OIE67_26050 [WSA57959.1]; OIE67_41700 [WSA50525.1]; OIE67_41720 [WSA50529.1]; OIE67_41755 [WSA50536.1]; OIE67_39885 [WSA50178.1]; OIE67_13130 [WSA55500.1]; OIE67_40430 [WSA50282.1]; OIE67_42580 [WSA50691.1]; OIE67_44755 [WSA51090.1]; OIE67_49135 [WSA51917.1]; OIE67_43960 [WSA50946.1]; OIE67_09855 [WSA54891.1]; OIE67_53975 [WSA52814.1]; OIE67_23420 [WSA57456.1]; OIE67_44810 [WSA51101.1]; OIE67_41800 [WSA50545.1]
GT4 (27): OIE67_45850 [WSA51301.1]; OIE67_31230 [WSA48545.1]; OIE67_44770 [WSA51093.1]; OIE67_11645 [WSA55227.1]; OIE67_48950 [WSA51883.1]; OIE67_14780 [WSA55818.1]; OIE67_00440 [WSA53142.1]; OIE67_10670 (GlgA) [WSA55046.1]; OIE67_13120 [WSA55498.1]; OIE67_19940 [WSA56799.1]; OIE67_31235 [WSA48546.1]; OIE67_36725 [WSA58468.1]; OIE67_40395 [WSA50275.1]; OIE67_40425 [WSA50281.1]; OIE67_14765 [WSA55815.1]; OIE67_04595 [WSA53917.1]; OIE67_39880 [WSA50177.1]; OIE67_42800 (MshA) [WSA50728.1]; OIE67_38110 [WSA49846.1]; OIE67_41705 [WSA50526.1]; OIE67_10410 [WSA54997.1]; OIE67_12270 [WSA55339.1]; OIE67_15090 [WSA55878.1]; OIE67_28880 [WSA48100.1]; OIE67_40455 [WSA50287.1]; OIE67_27290 [WSA58198.1]; OIE67_02520 [WSA53537.1]
GT9 (3): OIE67_45560 [WSA51246.1]; OIE67_13100 [WSA55494.1]; OIE67_13125 [WSA55499.1]
GT20 (2): OIE67_07435 [WSA54446.1]; OIE67_51725 [WSA52399.1]
GT26 (1): OIE67_53980 [WSA52815.1]
GT28 (2): OIE67_24030 [WSA57575.1]; OIE67_28190 (MurG) [WSA47967.1]
GT35 (1): OIE67_00690 (GlgP) [WSA53189.1]
GT39 (2): OIE67_53800 [WSA52787.1]; OIE67_53790 [WSA52785.1]
GT51 (7): OIE67_47535 [WSA51621.1]; OIE67_08560 [WSA54661.1]; OIE67_22665 [WSA57312.1]; OIE67_49345 [WSA51956.1]; OIE67_28050 [WSA47941.1]; OIE67_54260 [WSA52866.1]; OIE67_45625 [WSA51259.1]
GT81 (2): OIE67_38115 [WSA49847.1]; OIE67_25540 [WSA57860.1]
GT87 (1): OIE67_48440 [WSA51788.1]
GT119 (4): OIE67_28195 (FtsW) [WSA47968.1]; OIE67_11135 (RodA) [WSA55132.1]; OIE67_48295 [WSA51762.1]; OIE67_05650 (RodA) [WSA54115.1]
GTnc (7): OIE67_48940 [WSA51881.1]; OIE67_37960 [WSA49817.1]; OIE67_48960 [WSA58560.1]; OIE67_37955 [WSA49816.1]; OIE67_32210 [WSA48734.1]; OIE67_13145 [WSA55503.1]; OIE67_41735 [WSA50532.1]
PL1 (1): OIE67_31690 [WSA48634.1]
PL1+CBM108 (1): OIE67_32975 [WSA48883.1]
PL3 (1): OIE67_32195 [WSA48732.1]
PL8 (4): OIE67_23030 [WSA57382.1]; OIE67_46880 [WSA51496.1]; OIE67_54920 [WSA52986.1]; OIE67_52615 [WSA58589.1]
PL11 (2): OIE67_53695 [WSA58599.1]; OIE67_17180 [WSA56270.1]
PL12 (1): OIE67_03295 [WSA53677.1]
PL12+CBM66 (1): OIE67_03450 [WSA53706.1]
PL26 (1): OIE67_12680 [WSA55412.1]
PL33 (1): OIE67_17695 [WSA56370.1]
PLnc (2): OIE67_01185 [WSA53285.1]; OIE67_08915 [WSA54728.1]
CE1+CBM13 (1): OIE67_27005 [WSA58143.1]
CE1+CBM2 (2): OIE67_06270 [WSA54224.1]; OIE67_46545 [WSA51432.1]
CE3+CBM2 (1): OIE67_38715 [WSA49961.1]
CE4 (6): OIE67_44925 [WSA51123.1]; OIE67_07350 [WSA54430.1]; OIE67_33625 [WSA49008.1]; OIE67_01500 [WSA53342.1]; OIE67_44725 [WSA51084.1]; OIE67_41810 [WSA50547.1]
CE7 (2): OIE67_24880 [WSA57736.1]; OIE67_30645 [WSA48431.1]
CE8 (1): OIE67_32935 [WSA48875.1]
CE9 (3): OIE67_41905 (NagA) [WSA50566.1]; OIE67_14465 [WSA55757.1]; OIE67_44400 [WSA51025.1]
CE12 (1): OIE67_12675 [WSA55411.1]
CE14 (4): OIE67_41645 [WSA50515.1]; OIE67_54805 (MshB) [WSA52965.1]; OIE67_25135 [WSA57783.1]; OIE67_54285 (McA) [WSA52870.1]
CE15+CBM2 (1): OIE67_31925 [WSA48680.1]
CEnc (1): OIE67_31255 [WSA48550.1]
CEnc+CBM2 (1): OIE67_30505 [WSA48406.1]
AA10 (1): OIE67_33325 [WSA48948.1]
AA10+CBM12 (1): OIE67_40370 [WSA50270.1]
AA10+CBM2 (1): OIE67_45640 [WSA51262.1]
CBM2 (2): OIE67_50120 [WSA52104.1]; OIE67_25140 [WSA57784.1]
CBM2+GH18 (1): OIE67_36655 [WSA49569.1]
CBM2+GH48 (1): OIE67_45655 [WSA51264.1]
CBM3+GHnc (1): OIE67_36135 [WSA49474.1]
CBM4+GH6 (1): OIE67_11395 [WSA55179.1]
CBM4+GH9+CBM2 (1): OIE67_49595 [WSA52000.1]
CBM5+CBM12+GH19 (1): OIE67_14515 [WSA55766.1]
CBM6 (1): OIE67_04430 [WSA53888.1]
CBM6+CBM13 (2): OIE67_27105 [WSA58162.1]; OIE67_27070 [WSA58156.1]
CBM6+CBMnc+CBMnc (1): OIE67_30280 [WSA58429.1]
CBM12+GH18 (2): OIE67_33720 [WSA49027.1]; OIE67_36650 [WSA49568.1]
CBM13 (5): OIE67_03075 [WSA53636.1]; OIE67_51050 [WSA52282.1]; OIE67_27100 [WSA58161.1]; OIE67_16930 [WSA56223.1]; OIE67_30945 [WSA48489.1]
CBM13+GH141 (1): OIE67_27110 [WSA58163.1]
CBM13+GH43+CBM91 (1): OIE67_27155 [WSA58172.1]
CBM13+GH62 (1): OIE67_27160 [WSA58173.1]
CBM16+GH18 (1): OIE67_36645 [WSA49567.1]
CBM32 (4): OIE67_14680 [WSA55798.1]; OIE67_03520 [WSA53720.1]; OIE67_14120 [WSA55690.1]; OIE67_14130 [WSA55692.1]
CBM32+CBM32+GH87 (2): OIE67_14020 [WSA55670.1]; OIE67_38275 [WSA49878.1]
CBM32+GH16+GH158 (1): OIE67_14125 [WSA55691.1]
CBM32+GH55 (1): OIE67_11525 [WSA55205.1]
CBM35+CBM35 (1): OIE67_06260 [WSA54222.1]
CBM35+CBM35+GH87 (1): OIE67_26375 [WSA58022.1]
CBM48+GH13 (6): OIE67_38075 (GlgX) [WSA49840.1]; OIE67_00660 (GlgB) [WSA58205.1]; OIE67_38065 (TreZ) [WSA49838.1]; OIE67_13885 [WSA55645.1]; OIE67_07965 (GlgX) [WSA54545.1]; OIE67_24620 (PulA) [WSA57688.1]
CBM57 (1): OIE67_23680 [WSA57507.1]
CBM57+CBM57 (1): OIE67_03405 [WSA53697.1]
CBM91+GH51+CBM66 (1): OIE67_05935 [WSA54167.1]
CBM92 (1): OIE67_44390 [WSA51023.1]
CBMnc (1): OIE67_24290 [WSA57624.1]
CBMnc+GH92 (1): OIE67_13605 [WSA55591.1]

Name of this entry: Nonomuraea fuscirosea NBC 01801.